Transport, Inner Membrane in Microbacterium paludicola CC3
Subsystem of EMBL GEMs Microbacterium paludicola CC3, a genome-scale metabolic model of Microbacterium paludicola CC3. It holds 109 reactions and 66 genes.
The model file names no subsystems; reactions are grouped by the subsystem or pathway that their identifiers have in BiGG, VMH, KEGG or MetaCyc, so a group may be only a fragment of its pathway.

1. 1,2 diacylglycerol transport via flipping (periplasm to cytoplasm, n-C18:0) (12DGR180tipp)
   1,2-Diacyl-sn-glycerol (dioctadecanoyl, n-C18:0) [periplasm] -> 1,2-Diacyl-sn-glycerol (dioctadecanoyl, n-C18:0) [cytosol]

2. 2-Acyl-sn-glycero-3-phosphoethanolamine (n-C12:0) transporter via facilitated diffusion (periplasm) (2AGPE120tipp)
   2-Acyl-sn-glycero-3-phosphoethanolamine (n-C12:0) [periplasm] -> 2-Acyl-sn-glycero-3-phosphoethanolamine (n-C12:0) [cytosol]

3. 2-Acyl-sn-glycero-3-phosphoethanolamine (n-C14:0) transporter via facilitated diffusion (periplasm) (2AGPE140tipp)
   2-Acyl-sn-glycero-3-phosphoethanolamine (n-C14:0) [periplasm] -> 2-Acyl-sn-glycero-3-phosphoethanolamine (n-C14:0) [cytosol]

4. 2-Acyl-sn-glycero-3-phosphoethanolamine (n-C14:1) transporter via facilitated diffusion (periplasm) (2AGPE141tipp)
   2-Acyl-sn-glycero-3-phosphoethanolamine (n-C14:1) [periplasm] -> 2-Acyl-sn-glycero-3-phosphoethanolamine (n-C14:1) [cytosol]

5. 2-Acyl-sn-glycero-3-phosphoethanolamine (n-C16:0) transporter via facilitated diffusion (periplasm) (2AGPE160tipp)
   2-Acyl-sn-glycero-3-phosphoethanolamine (n-C16:0) [periplasm] -> 2-Acyl-sn-glycero-3-phosphoethanolamine (n-C16:0) [cytosol]

6. 2-Acyl-sn-glycero-3-phosphoethanolamine (n-C16:1) transporter via facilitated diffusion (periplasm) (2AGPE161tipp)
   2-Acyl-sn-glycero-3-phosphoethanolamine (n-C16:1) [periplasm] -> 2-Acyl-sn-glycero-3-phosphoethanolamine (n-C16:1) [cytosol]

7. 2-Acyl-sn-glycero-3-phosphoethanolamine (n-C18:0) transporter via facilitated diffusion (periplasm) (2AGPE180tipp)
   2-Acyl-sn-glycero-3-phosphoethanolamine (n-C18:0) [periplasm] -> 2-Acyl-sn-glycero-3-phosphoethanolamine (n-C18:0) [cytosol]

8. 2-Acyl-sn-glycero-3-phosphoethanolamine (n-C18:1) transporter via facilitated diffusion (periplasm) (2AGPE181tipp)
   2-Acyl-sn-glycero-3-phosphoethanolamine (n-C18:1) [periplasm] -> 2-Acyl-sn-glycero-3-phosphoethanolamine (n-C18:1) [cytosol]

9. 2-Acyl-sn-glycero-3-phosphoglycerol (n-C12:0) transporter via facilitated diffusion (periplasm) (2AGPG120tipp)
   2-Acyl-sn-glycero-3-phosphoglycerol (n-C12:0) [periplasm] -> 2-Acyl-sn-glycero-3-phosphoglycerol (n-C12:0) [cytosol]

10. 2-Acyl-sn-glycero-3-phosphoglycerol (n-C14:0) transporter via facilitated diffusion (periplasm) (2AGPG140tipp)
   2-Acyl-sn-glycero-3-phosphoglycerol (n-C14:0) [periplasm] -> 2-Acyl-sn-glycero-3-phosphoglycerol (n-C14:0) [cytosol]

11. 2-Acyl-sn-glycero-3-phosphoglycerol (n-C14:1) transporter via facilitated diffusion (periplasm) (2AGPG141tipp)
   2-Acyl-sn-glycero-3-phosphoglycerol (n-C14:1) [periplasm] -> 2-Acyl-sn-glycero-3-phosphoglycerol (n-C14:1) [cytosol]

12. 2-Acyl-sn-glycero-3-phosphoglycerol (n-C16:0) transporter via facilitated diffusion (periplasm) (2AGPG160tipp)
   2-Acyl-sn-glycero-3-phosphoglycerol (n-C16:0) [periplasm] -> 2-Acyl-sn-glycero-3-phosphoglycerol (n-C16:0) [cytosol]

13. 2-Acyl-sn-glycero-3-phosphoglycerol (n-C16:1) transporter via facilitated diffusion (periplasm) (2AGPG161tipp)
   2-Acyl-sn-glycero-3-phosphoglycerol (n-C16:1) [periplasm] -> 2-Acyl-sn-glycero-3-phosphoglycerol (n-C16:1) [cytosol]

14. 2-Acyl-sn-glycero-3-phosphoglycerol (n-C18:0) transporter via facilitated diffusion (periplasm) (2AGPG180tipp)
   2-Acyl-sn-glycero-3-phosphoglycerol (n-C18:0) [periplasm] -> 2-Acyl-sn-glycero-3-phosphoglycerol (n-C18:0) [cytosol]

15. 2-Acyl-sn-glycero-3-phosphoglycerol (n-C18:1) transporter via facilitated diffusion (periplasm) (2AGPG181tipp)
   2-Acyl-sn-glycero-3-phosphoglycerol (n-C18:1) [periplasm] -> 2-Acyl-sn-glycero-3-phosphoglycerol (n-C18:1) [cytosol]

16. 2DHGLCNkt tpp (2DHGLCNkt_tpp)
   H+ [periplasm] + 2-Dehydro-D-gluconate [periplasm] -> H+ [cytosol] + 2-Dehydro-D-gluconate [cytosol]

17. 4 hydroxyphenylacetate transport in via proton symport periplasm (4HOXPACt2pp)
   H+ [periplasm] + 4-Hydroxyphenylacetate [periplasm] -> H+ [cytosol] + 4-Hydroxyphenylacetate [cytosol]
   Genes: WP_071917852.1 or WP_081731834.1

18. 4-hydroxy-L-threonine transport (4HTHRtrpp)
   H+ [periplasm] + 4-Hydroxy-L-threonine [periplasm] <-> 4-Hydroxy-L-threonine [cytosol] + H+ [cytosol]

19. 5-Dehydro-D-gluconate transport via proton symport, reversible (periplasm) (5DGLCNt2rpp)
   5-Dehydro-D-gluconate [periplasm] + H+ [periplasm] <-> 5-Dehydro-D-gluconate [cytosol] + H+ [cytosol]
   Genes: WP_071918016.1

20. N-Acetyl-D-glucosamine transport via PEP:Pyr PTS  (periplasm) (ACGAptspp)
   Phosphoenolpyruvate [cytosol] + N-Acetyl-D-glucosamine [periplasm] -> N-Acetyl-D-glucosamine 6-phosphate [cytosol] + Pyruvate [cytosol]
   Genes: WP_023951028.1 and WP_071918725.1

21. Na+/Acetate symport (periplasm) (ACt4pp)
   Acetate [periplasm] + Sodium [periplasm] <-> Acetate [cytosol] + Sodium [cytosol]
   Genes: WP_036306006.1

22. Adenine transport via proton symport (reversible) (periplasm) (ADEt2rpp)
   Adenine [periplasm] + H+ [periplasm] <-> Adenine [cytosol] + H+ [cytosol]
   Genes: WP_023955684.1

23. D-alanyl-D-alanine (DalaDala) transport via ABC system (periplasm) (ALAALAabcpp)
   ATP [cytosol] + H2O [cytosol] + D-Alanyl-D-alanine [periplasm] -> ADP [cytosol] + D-Alanyl-D-alanine [cytosol] + H+ [cytosol] + Phosphate [cytosol]
   Genes: (WP_023952614.1 and WP_023953995.1 and WP_023954614.1 and WP_064955479.1 and WP_071918957.1) or (WP_023952614.1 and WP_023953995.1 and WP_023954614.1 and WP_071917973.1 and WP_071918957.1) or (WP_023953995.1 and WP_023954614.1 and WP_064955479.1 and WP_071918957.1 and WP_071918958.1)

24. Allantoin transport in via proton symport (periplasm) (ALLTNt2rpp)
   Allantoin [periplasm] + H+ [periplasm] <-> Allantoin [cytosol] + H+ [cytosol]
   Genes: WP_023953165.1

25. Arsenite transporter via sodium antiport (periplasm) (ASO3t4pp)
   Arsenite [cytosol] + Sodium [periplasm] -> Sodium [cytosol] + Arsenite [periplasm]
   Genes: WP_023953475.1

26. Arsenite efflux via ATP hydrolysis (periplasm) (ASO3t8pp), EC 3.6.3.16
   Arsenite [cytosol] + ATP [cytosol] + H2O [cytosol] -> ADP [cytosol] + H+ [cytosol] + Phosphate [cytosol] + Arsenite [periplasm]
   Genes: WP_071918244.1

27. L-aspartate transport in via proton symport (periplasm) (ASPt2pp)
   L-Aspartate [periplasm] + H+ [periplasm] -> L-Aspartate [cytosol] + H+ [cytosol]
   Genes: WP_064955922.1

28. Benzyl alcohol transport in via proton symport (periplasm) (BZALCt2pp)
   H+ [periplasm] + Benzyl alcohol [periplasm] -> H+ [cytosol] + Benzyl alcohol [cytosol]

29. Calcium transport via ABC system (periplasm) (CA2abcpp), EC 3.6.3.8
   ATP [cytosol] + H2O [cytosol] + Calcium [periplasm] -> ADP [cytosol] + Calcium [cytosol] + H+ [cytosol] + Phosphate [cytosol]
   Genes: WP_071918007.1

30. Catechol transport via diffusion   periplasm (CATECHOLtpp)
   Catechol [periplasm] <-> Catechol [cytosol]

31. L-Cysteinylglycine (Cys-Gly) transport via ABC system (periplasm) (CGLYabcpp)
   ATP [cytosol] + H2O [cytosol] + Cys-Gly [periplasm] -> ADP [cytosol] + Cys-Gly [cytosol] + H+ [cytosol] + Phosphate [cytosol]
   Genes: (WP_023952614.1 and WP_023953995.1 and WP_023954614.1 and WP_064955479.1 and WP_071918957.1) or (WP_023952614.1 and WP_023953995.1 and WP_023954614.1 and WP_071917973.1 and WP_071918957.1) or (WP_023953995.1 and WP_023954614.1 and WP_064955479.1 and WP_071918957.1 and WP_071918958.1)

32. CITt kt (CITt_kt)
   Citrate [periplasm] + H+ [periplasm] -> Citrate [cytosol] + H+ [cytosol]
   Genes: WP_071917981.1

33. D-carnitine outward transport (H+ antiport) (CRNDt2rpp)
   D-Carnitine [periplasm] + H+ [periplasm] <-> D-Carnitine [cytosol] + H+ [cytosol]
   Genes: WP_023952009.1

34. L-carnitine outward transport (H+ antiport) (CRNt2rpp)
   L-Carnitine [periplasm] + H+ [periplasm] <-> L-Carnitine [cytosol] + H+ [cytosol]
   Genes: WP_023952009.1

35. Crotonobetaine transport via ABC system (periplasm) (CTBTabcpp)
   ATP [cytosol] + H2O [cytosol] + Crotonobetaine [periplasm] -> ADP [cytosol] + Crotonobetaine [cytosol] + H+ [cytosol] + Phosphate [cytosol]

36. Cronobetaine outward transport (H+ antiport) (CTBTt2rpp)
   Crotonobetaine [periplasm] + H+ [periplasm] <-> Crotonobetaine [cytosol] + H+ [cytosol]
   Genes: WP_023952009.1

37. Copper transport via ABC system (periplasm) (CUabcpp), EC 3.6.3.4
   ATP [cytosol] + H2O [cytosol] + Cu2+ [periplasm] -> ADP [cytosol] + Cu2+ [cytosol] + H+ [cytosol] + Phosphate [cytosol]
   Genes: WP_064956124.1 and WP_071918275.1 and WP_071918947.1

38. Cytidine transport in via proton symport (periplasm) (CYTDt2pp)
   Cytidine [periplasm] + H+ [periplasm] <-> Cytidine [cytosol] + H+ [cytosol]

39. D-arabinose transport via proton antiport (periplasm) (DARBt3ipp)
   H+ [periplasm] + D Arabinose [cytosol] -> H+ [cytosol] + D Arabinose [periplasm]
   Genes: WP_071918790.1 or WP_084670484.1

40. 1-deoxy-d-xyluose transport (DXYLUDtpp)
   H+ [periplasm] + 1-deoxy-D-xylulose [periplasm] -> 1-deoxy-D-xylulose [cytosol] + H+ [cytosol]

41. Iron (III) transport via ABC system (GTP) (periplasm) (FE3Gabcpp)
   GTP [cytosol] + H2O [cytosol] + Fe3+ [periplasm] -> Fe3+ [cytosol] + GDP [cytosol] + H+ [cytosol] + Phosphate [cytosol]
   Genes: WP_023950732.1

42. Enterochelin transport (secretion) (FEENTERtpp)
   Enterochelin [cytosol] + H+ [periplasm] -> H+ [cytosol] + Enterochelin [periplasm]
   Genes: WP_023951822.1 or WP_071918320.1

43. D-galactose transport via ABC system (periplasm) (GALabcpp), EC 3.6.3.17
   ATP [cytosol] + H2O [cytosol] + D-Galactose [periplasm] -> ADP [cytosol] + D-Galactose [cytosol] + H+ [cytosol] + Phosphate [cytosol]
   Genes: (WP_023954308.1 and WP_023955530.1 and WP_084670405.1) or (WP_023954308.1 and WP_064955389.1 and WP_071919118.1 and WP_084670405.1)

44. D-galactose transport in via proton symport (periplasm) (GALt2pp)
   D-Galactose [periplasm] + H+ [periplasm] -> D-Galactose [cytosol] + H+ [cytosol]
   Genes: WP_084670357.1

45. D-gluconate transport via proton symport, reversible (periplasm) (GLCNt2rpp)
   D-Gluconate [periplasm] + H+ [periplasm] <-> D-Gluconate [cytosol] + H+ [cytosol]
   Genes: WP_071918016.1

46. D-glucose transport in via proton symport (periplasm) (GLCt2pp)
   D-Glucose [periplasm] + H+ [periplasm] -> D-Glucose [cytosol] + H+ [cytosol]
   Genes: WP_084670357.1

47. D-glucuronate transport via proton symport, reversible (periplasm) (GLCURt2rpp)
   D-Glucuronate [periplasm] + H+ [periplasm] <-> D-Glucuronate [cytosol] + H+ [cytosol]
   Genes: WP_023950654.1 or WP_071918197.1

48. L-glutamate transport via proton symport, reversible (periplasm) (GLUt2rpp)
   L-Glutamate [periplasm] + H+ [periplasm] <-> L-Glutamate [cytosol] + H+ [cytosol]
   Genes: WP_064955922.1

49. 4-aminobutyrate/glutamate antiport (periplasm) (GLUABUTt7pp)
   4-Aminobutanoate [cytosol] + L-Glutamate [periplasm] <-> L-Glutamate [cytosol] + 4-Aminobutanoate [periplasm]
   Genes: WP_083990658.1

50. 4-aminobutyrate transport in via proton symport (periplasm) (ABUTt2pp)
   4-Aminobutanoate [periplasm] + H+ [periplasm] -> 4-Aminobutanoate [cytosol] + H+ [cytosol]
   Genes: WP_064955986.1

51. Glycine betaine transport via proton symport (periplasm) (GLYBt2pp)
   Glycine betaine [periplasm] + H+ [periplasm] -> Glycine betaine [cytosol] + H+ [cytosol]
   Genes: WP_023952009.1

52. Sn-Glycerol 3-phosphate transport via ABC system (periplasm) (GLYC3Pabcpp), EC 3.6.3.20
   ATP [cytosol] + H2O [cytosol] + Glycerol 3-phosphate [periplasm] -> ADP [cytosol] + Glycerol 3-phosphate [cytosol] + H+ [cytosol] + Phosphate [cytosol]

53. Glycolate transport via proton symport, reversible (periplasm) (GLYCLTt2rpp)
   Glycolate [periplasm] + H+ [periplasm] <-> Glycolate [cytosol] + H+ [cytosol]

54. Glycolate transport via sodium symport (periplasm) (GLYCLTt4pp)
   Glycolate [periplasm] + Sodium [periplasm] -> Glycolate [cytosol] + Sodium [cytosol]
   Genes: WP_036306006.1

55. Glycerol transport via channel (periplasm) (GLYCtpp)
   Glycerol [cytosol] <-> Glycerol [periplasm]
   Genes: none (spontaneous)

56. H2O transport via diffusion (periplasm) (H2Otpp)
   H2O [periplasm] <-> H2O [cytosol]
   Genes: none (spontaneous)

57. Hexanoate transport via proton symport, reversible (periplasm) (HEXt2rpp)
   H+ [periplasm] + Hexanoate (n-C6:0) [periplasm] <-> H+ [cytosol] + Hexanoate (n-C6:0) [cytosol]

58. L-histidine transport via ABC system (periplasm) (HISabcpp), EC 3.6.3.21
   ATP [cytosol] + H2O [cytosol] + L-Histidine [periplasm] -> ADP [cytosol] + H+ [cytosol] + L-Histidine [cytosol] + Phosphate [cytosol]
   Genes: (WP_071918788.1 and WP_071919194.1) or (WP_023954394.1 and WP_023954398.1 and WP_023954402.1 and WP_071919137.1 and WP_071919138.1)

59. L-histidine reversible transport via proton symport (periplasm) (HISt2rpp)
   H+ [periplasm] + L-Histidine [periplasm] <-> H+ [cytosol] + L-Histidine [cytosol]

60. ICITt kt (ICITt_kt)
   H+ [periplasm] + Isocitrate [periplasm] <-> H+ [cytosol] + Isocitrate [cytosol]
   Genes: WP_071917981.1

61. L-idonate transport via proton symport, reversible (periplasm) (IDONt2rpp), EC 3.6.3
   H+ [periplasm] + L-Idonate [periplasm] <-> H+ [cytosol] + L-Idonate [cytosol]
   Genes: WP_071918016.1

62. Lactose transport via proton aniport (periplasm) (LCTSt3ipp)
   Lactose [cytosol] + H+ [periplasm] -> H+ [cytosol] + Lactose [periplasm]
   Genes: WP_084670484.1

63. L-leucine transport via ABC system (periplasm) (LEUabcpp)
   ATP [cytosol] + H2O [cytosol] + L-Leucine [periplasm] -> ADP [cytosol] + H+ [cytosol] + L-Leucine [cytosol] + Phosphate [cytosol]
   Genes: WP_023954394.1 and WP_023954398.1 and WP_023954402.1 and WP_071919137.1 and WP_071919138.1

64. Manganese (Mn+2) transport in via proton symport (periplasm) (MNt2pp)
   H+ [periplasm] + Mn2+ [periplasm] -> H+ [cytosol] + Mn2+ [cytosol]
   Genes: WP_064956124.1 and WP_071919502.1 and WP_084670395.1

65. Phosphatidate transport via ABC system (n-C18:0, periplasm) (PA180abcpp)
   ATP [cytosol] + H2O [cytosol] + 1,2-dioctadecanoyl-sn-glycerol 3-phosphate [cytosol] -> ADP [cytosol] + H+ [cytosol] + Phosphate [cytosol] + 1,2-dioctadecanoyl-sn-glycerol 3-phosphate [periplasm]
   Genes: WP_071918424.1

66. Phenylacetic acid transport via sodium symport MSF (PACt3)
   Sodium [periplasm] + Phenylacetic acid [periplasm] <-> Sodium [cytosol] + Phenylacetic acid [cytosol]
   Genes: WP_036306006.1

67. Phosphatidylethanolamine transport via ABC system (n-C12:0, periplasm) (PE120abcpp)
   ATP [cytosol] + H2O [cytosol] + Phosphatidylethanolamine (didodecanoyl, n-C12:0) [cytosol] -> ADP [cytosol] + H+ [cytosol] + Phosphate [cytosol] + Phosphatidylethanolamine (didodecanoyl, n-C12:0) [periplasm]
   Genes: WP_071918424.1 or WP_071919183.1

68. Phosphatidylethanolamine transport via ABC system (n-C14:0, periplasm) (PE140abcpp)
   ATP [cytosol] + H2O [cytosol] + Phosphatidylethanolamine (ditetradecanoyl, n-C14:0) [cytosol] -> ADP [cytosol] + H+ [cytosol] + Phosphate [cytosol] + Phosphatidylethanolamine (ditetradecanoyl, n-C14:0) [periplasm]
   Genes: WP_071918424.1

69. Phosphatidylethanolamine transport via ABC system (n-C14:1, periplasm) (PE141abcpp)
   ATP [cytosol] + H2O [cytosol] + Phosphatidylethanolamine (ditetradec-7-enoyl, n-C14:1) [cytosol] -> ADP [cytosol] + H+ [cytosol] + Phosphate [cytosol] + Phosphatidylethanolamine (ditetradec-7-enoyl, n-C14:1) [periplasm]
   Genes: WP_071918424.1

70. Phosphatidylethanolamine transport via ABC system (n-C16:0, periplasm) (PE160abcpp)
   ATP [cytosol] + H2O [cytosol] + Phosphatidylethanolamine (dihexadecanoyl, n-C16:0) [cytosol] -> ADP [cytosol] + H+ [cytosol] + Phosphate [cytosol] + Phosphatidylethanolamine (dihexadecanoyl, n-C16:0) [periplasm]
   Genes: WP_071918424.1 or WP_071919183.1

71. Phosphatidylethanolamine transport via ABC system (n-C16:1, periplasm) (PE161abcpp)
   ATP [cytosol] + H2O [cytosol] + Phosphatidylethanolamine (dihexadec-9enoyl, n-C16:1) [cytosol] -> ADP [cytosol] + H+ [cytosol] + Phosphate [cytosol] + Phosphatidylethanolamine (dihexadec-9enoyl, n-C16:1) [periplasm]
   Genes: WP_071918424.1 or WP_071919183.1

72. Phosphatidylethanolamine transport via ABC system (n-C18:0, periplasm) (PE180abcpp)
   ATP [cytosol] + H2O [cytosol] + Phosphatidylethanolamine (dioctadecanoyl, n-C18:0) [cytosol] -> ADP [cytosol] + H+ [cytosol] + Phosphate [cytosol] + Phosphatidylethanolamine (dioctadecanoyl, n-C18:0) [periplasm]
   Genes: WP_071918424.1 or WP_071919183.1

73. Phosphatidylethanolamine transport via ABC system (n-C18:1, periplasm) (PE181abcpp)
   ATP [cytosol] + H2O [cytosol] + Phosphatidylethanolamine (dioctadec-11-enoyl, n-C18:1) [cytosol] -> ADP [cytosol] + H+ [cytosol] + Phosphate [cytosol] + Phosphatidylethanolamine (dioctadec-11-enoyl, n-C18:1) [periplasm]
   Genes: WP_071918424.1 or WP_071919183.1

74. Phosphatidylglycerol transport via ABC system (n-C12:0, periplasm) (PG120abcpp)
   ATP [cytosol] + H2O [cytosol] + Phosphatidylglycerol (didodecanoyl, n-C12:0) [cytosol] -> ADP [cytosol] + H+ [cytosol] + Phosphate [cytosol] + Phosphatidylglycerol (didodecanoyl, n-C12:0) [periplasm]
   Genes: WP_071918424.1

75. Phosphatidylglycerol transport via ABC system (n-C14:0, periplasm) (PG140abcpp)
   ATP [cytosol] + H2O [cytosol] + Phosphatidylglycerol (ditetradecanoyl, n-C14:0) [cytosol] -> ADP [cytosol] + H+ [cytosol] + Phosphate [cytosol] + Phosphatidylglycerol (ditetradecanoyl, n-C14:0) [periplasm]
   Genes: WP_071918424.1

76. Phosphatidylglycerol transport via ABC system (n-C14:1, periplasm) (PG141abcpp)
   ATP [cytosol] + H2O [cytosol] + Phosphatidylglycerol (ditetradec-7-enoyl, n-C14:1) [cytosol] -> ADP [cytosol] + H+ [cytosol] + Phosphate [cytosol] + Phosphatidylglycerol (ditetradec-7-enoyl, n-C14:1) [periplasm]
   Genes: WP_071918424.1

77. Phosphatidylglycerol transport via ABC system (n-C16:0, periplasm) (PG160abcpp)
   ATP [cytosol] + H2O [cytosol] + Phosphatidylglycerol (dihexadecanoyl, n-C16:0) [cytosol] -> ADP [cytosol] + H+ [cytosol] + Phosphate [cytosol] + Phosphatidylglycerol (dihexadecanoyl, n-C16:0) [periplasm]
   Genes: WP_071918424.1

78. Phosphatidylglycerol transport via ABC system (n-C16:1, periplasm) (PG161abcpp)
   ATP [cytosol] + H2O [cytosol] + Phosphatidylglycerol (dihexadec-9-enoyl, n-C16:1) [cytosol] -> ADP [cytosol] + H+ [cytosol] + Phosphate [cytosol] + Phosphatidylglycerol (dihexadec-9-enoyl, n-C16:1) [periplasm]
   Genes: WP_071918424.1

79. Phosphatidylglycerol transport via ABC system (n-C18:0, periplasm) (PG180abcpp)
   ATP [cytosol] + H2O [cytosol] + Phosphatidylglycerol (dioctadecanoyl, n-C18:0) [cytosol] -> ADP [cytosol] + H+ [cytosol] + Phosphate [cytosol] + Phosphatidylglycerol (dioctadecanoyl, n-C18:0) [periplasm]
   Genes: WP_071918424.1

80. Phosphatidylglycerol transport via ABC system (n-C18:1, periplasm) (PG181abcpp)
   ATP [cytosol] + H2O [cytosol] + Phosphatidylglycerol (dioctadec-11-enoyl, n-C18:1) [cytosol] -> ADP [cytosol] + H+ [cytosol] + Phosphate [cytosol] + Phosphatidylglycerol (dioctadec-11-enoyl, n-C18:1) [periplasm]
   Genes: WP_071918424.1

81. Phosphatidylglycerophosphate transport via ABC system (n-C16:0, periplasm) (PGP160abcpp)
   ATP [cytosol] + H2O [cytosol] + Phosphatidylglycerophosphate (dihexadecanoyl, n-C16:0) [cytosol] -> ADP [cytosol] + H+ [cytosol] + Phosphate [cytosol] + Phosphatidylglycerophosphate (dihexadecanoyl, n-C16:0) [periplasm]
   Genes: WP_071918424.1 or WP_071919183.1

82. Phosphatidylglycerophosphate transport via ABC system (n-C18:0, periplasm) (PGP180abcpp)
   ATP [cytosol] + H2O [cytosol] + Phosphatidylglycerophosphate (dioctadecanoyl, n-C18:0) [cytosol] -> ADP [cytosol] + H+ [cytosol] + Phosphate [cytosol] + Phosphatidylglycerophosphate (dioctadecanoyl, n-C18:0) [periplasm]
   Genes: WP_071918424.1 or WP_071919183.1

83. Protoheme transport via ABC system (periplasm) (PHEMEabcpp), EC 3.6.3.41
   ATP [cytosol] + H2O [cytosol] + Protoheme [cytosol] -> ADP [cytosol] + H+ [cytosol] + Phosphate [cytosol] + Protoheme [periplasm]

84. L-proline transport via ABC system (periplasm) (PROabcpp)
   ATP [cytosol] + H2O [cytosol] + L-Proline [periplasm] -> ADP [cytosol] + H+ [cytosol] + Phosphate [cytosol] + L-Proline [cytosol]
   Genes: WP_023954394.1 and WP_023954398.1 and WP_023954402.1 and WP_071919137.1 and WP_071919138.1

85. L-proline reversible transport via proton symport (periplasm) (PROt2rpp)
   H+ [periplasm] + L-Proline [periplasm] <-> H+ [cytosol] + L-Proline [cytosol]
   Genes: WP_023952009.1

86. L-Prolinylglycine (Pro-Gly) transport via ABC system (periplasm) (PROGLYabcpp)
   ATP [cytosol] + H2O [cytosol] + L-Prolinylglycine [periplasm] -> ADP [cytosol] + H+ [cytosol] + Phosphate [cytosol] + L-Prolinylglycine [cytosol]
   Genes: (WP_023952614.1 and WP_023953995.1 and WP_023954614.1 and WP_064955479.1 and WP_071918957.1) or (WP_023952614.1 and WP_023953995.1 and WP_023954614.1 and WP_071917973.1 and WP_071918957.1) or (WP_023953995.1 and WP_023954614.1 and WP_064955479.1 and WP_071918957.1 and WP_071918958.1)

87. Putrescine transport via ABC system (periplasm) (PTRCabcpp), EC 3.6.3.31
   ATP [cytosol] + H2O [cytosol] + Putrescine [periplasm] -> ADP [cytosol] + H+ [cytosol] + Phosphate [cytosol] + Putrescine [cytosol]
   Genes: WP_023951715.1

88. D-ribose transport via ABC system (periplasm) (RIBabcpp), EC 3.6.3.17
   ATP [cytosol] + H2O [cytosol] + D-Ribose [periplasm] -> ADP [cytosol] + H+ [cytosol] + Phosphate [cytosol] + D-Ribose [cytosol]
   Genes: WP_023953651.1 or (WP_023954308.1 and WP_023955530.1 and WP_084670405.1) or (WP_023954308.1 and WP_064955389.1 and WP_084670405.1) or (WP_023954308.1 and WP_064955389.1 and WP_071919118.1 and WP_084670405.1)

89. L-serine reversible transport via proton symport (periplasm) (SERt2rpp)
   H+ [periplasm] + L-Serine [periplasm] <-> H+ [cytosol] + L-Serine [cytosol]

90. Shikimate transport in via proton symport (periplasm) (SKMt2pp)
   H+ [periplasm] + Shikimate [periplasm] -> H+ [cytosol] + Shikimate [cytosol]
   Genes: WP_071917896.1 or WP_083990538.1

91. Thymidine transport in via proton symport (periplasm) (THMDt2pp)
   H+ [periplasm] + Thymidine [periplasm] <-> H+ [cytosol] + Thymidine [cytosol]

92. Uracil transport in via proton symport (periplasm) (URAt2pp)
   H+ [periplasm] + Uracil [periplasm] -> H+ [cytosol] + Uracil [cytosol]
   Genes: WP_064955181.1

93. L-arabinose transport via proton symport (periplasm) (ARBt2rpp)
   L-Arabinose [periplasm] + H+ [periplasm] <-> L-Arabinose [cytosol] + H+ [cytosol]

94. L-arabinose transport via proton antiport (periplasm) (ARBt3ipp)
   L-Arabinose [cytosol] + H+ [periplasm] -> H+ [cytosol] + L-Arabinose [periplasm]
   Genes: WP_084670484.1

95. L-arginine transport via ABC system (periplasm) (ARGabcpp), EC 3.6.3.21
   ATP [cytosol] + H2O [cytosol] + L-Arginine [periplasm] -> ADP [cytosol] + L-Arginine [cytosol] + H+ [cytosol] + Phosphate [cytosol]
   Genes: WP_071918788.1 and WP_071919194.1

96. Arginine/ornithine antiporter (periplasm) (ARGORNt7pp)
   Ornithine [cytosol] + L-Arginine [periplasm] <-> L-Arginine [cytosol] + Ornithine [periplasm]
   Genes: WP_071919351.1

97. L-arginine transport out via proton antiport (cytoplasm to periplasm) (ARGt3pp)
   L-Arginine [cytosol] + H+ [periplasm] -> H+ [cytosol] + L-Arginine [periplasm]
   Genes: WP_071918410.1

98. Arsenate reversible transport via symport (periplasm) (ASO4rt2rpp)
   H+ [periplasm] + Arsenate [periplasm] <-> Arsenate [cytosol] + H+ [cytosol]

99. Arsenate transporter via sodium antiport (periplasm) (ASO4t4pp)
   Arsenate [cytosol] + Sodium [periplasm] -> Sodium [cytosol] + Arsenate [periplasm]
   Genes: WP_023953475.1

100. L-cysteine uptake via ABC system (periplasm) (CYSabcpp), EC 3.6.3.21
   ATP [cytosol] + H2O [cytosol] + L-Cysteine [periplasm] -> ADP [cytosol] + L-Cysteine [cytosol] + H+ [cytosol] + Phosphate [cytosol]
   Genes: WP_064955246.1 and WP_071918788.1 and WP_084670358.1

101. L-cysteine export via facilitated transport (CYStpp)
   L-Cysteine [cytosol] -> L-Cysteine [periplasm]
   Genes: WP_071919429.1

102. Iron (II) transport via ABC system (GTP) (periplasm) (FE2Gabcpp)
   GTP [cytosol] + H2O [cytosol] + Fe2+ [periplasm] -> Fe2+ [cytosol] + GDP [cytosol] + H+ [cytosol] + Phosphate [cytosol]
   Genes: WP_023950732.1

103. Iron(II) transport out via antiport (periplasm) (FE2t4pp)
   Fe2+ [cytosol] + H+ [periplasm] + Potassium [periplasm] -> H+ [cytosol] + Potassium [cytosol] + Fe2+ [periplasm]

104. Glutathione export via ABC system (cytoplasm to periplasm) (GTHRDabc2pp)
   ATP [cytosol] + Reduced glutathione [cytosol] + H2O [cytosol] -> ADP [cytosol] + H+ [cytosol] + Phosphate [cytosol] + Reduced glutathione [periplasm]
   Genes: WP_071918424.1

105. Reduced glutathione via ABC system (periplasm) (GTHRDabcpp)
   ATP [cytosol] + H2O [cytosol] + Reduced glutathione [periplasm] -> ADP [cytosol] + Reduced glutathione [cytosol] + H+ [cytosol] + Phosphate [cytosol]
   Genes: (WP_023954614.1 and WP_064954928.1 and WP_064954929.1 and WP_071917963.1) or (WP_023954614.1 and WP_064954928.1 and WP_064954929.1 and WP_071918048.1) or (WP_023954614.1 and WP_064954928.1 and WP_064956267.1 and WP_071918048.1)

106. L-lysine transport via ABC system (periplasm) (LYSabcpp), EC 3.6.3.21
   ATP [cytosol] + H2O [cytosol] + L-Lysine [periplasm] -> ADP [cytosol] + H+ [cytosol] + L-Lysine [cytosol] + Phosphate [cytosol]
   Genes: WP_071918788.1 and WP_071919194.1

107. L-lysine transport out via proton antiport (cytoplasm to periplasm) (LYSt3pp)
   L-Lysine [cytosol] + H+ [periplasm] -> H+ [cytosol] + L-Lysine [periplasm]
   Genes: WP_064955250.1 or WP_071918410.1

108. Melibiose transport in via symport (periplasm) (MELIBt2pp)
   H+ [periplasm] + Melibiose [periplasm] -> H+ [cytosol] + Melibiose [cytosol]

109. Melibiose transport in via antiport (periplasm) (MELIBt3ipp)
   Melibiose [cytosol] + H+ [periplasm] -> H+ [cytosol] + Melibiose [periplasm]
   Genes: WP_084670484.1

Genes: WP_071917852.1, WP_081731834.1, WP_071918016.1, WP_064955986.1, WP_023951028.1, WP_071918725.1, WP_036306006.1, WP_023955684.1, WP_023952614.1, WP_023953995.1, WP_023954614.1, WP_064955479.1, WP_071918957.1, WP_071917973.1, WP_071918958.1, WP_023953165.1, WP_084670484.1, WP_071918788.1, WP_071919194.1, WP_071919351.1, WP_071918410.1, WP_023953475.1, WP_071918244.1, WP_064955922.1, WP_071918007.1, WP_071917981.1, WP_023952009.1, WP_064956124.1, WP_071918275.1, WP_071918947.1, WP_064955246.1, WP_084670358.1, WP_071919429.1, WP_071918790.1, WP_023950732.1, WP_023951822.1, WP_071918320.1, WP_023954308.1, WP_023955530.1, WP_084670405.1, WP_064955389.1, WP_071919118.1, WP_084670357.1, WP_023950654.1, WP_071918197.1, WP_083990658.1, WP_071918424.1, WP_064954928.1, WP_064954929.1, WP_071917963.1, WP_071918048.1, WP_064956267.1, WP_023954394.1, WP_023954398.1, WP_023954402.1, WP_071919137.1, WP_071919138.1, WP_064955250.1, WP_071919502.1, WP_084670395.1, WP_071919183.1, WP_023951715.1, WP_023953651.1, WP_071917896.1, WP_083990538.1, WP_064955181.1